Pathway: Phenylalanine metabolism - Actinomyces viscosus
KEGG pathway avc00360
Organism: Actinomyces viscosus (Prokaryotes > Bacteria > Actinomycetota > Actinomyces)
Genes are placed on KEGG's reference pathway by orthology. The organism may not use every step.
Class: Metabolism > Amino acid metabolism

## Reactions
- Phenylpyruvate <=> L-Phenylalanine. L-Phenylalanine + 2-Oxoglutarate <=> Phenylpyruvate + L-Glutamate (R00694, EC 2.6.1.1, 2.6.1.9). Catalysed by aspartate aminotransferase: NCTC10951_02870; histidinol-phosphate aminotransferase: hisC (NCTC10951_01052), pat (NCTC10951_02140).
